Organism: Brassica napus
Source: MapMan bin assignment (PLAZA 5.0)

Genes assigned to this bin (4):
A07p11710, A08p26210, C03p74220, C07p17680

MapMan bin: Protein homeostasis > ubiquitin-proteasome system > ubiquitin-fold protein conjugation > UFM conjugation > UFM-conjugation E2 protein
Identifier: 19.2.2.6.3
Parent bin: Protein homeostasis > ubiquitin-proteasome system > ubiquitin-fold protein conjugation > UFM conjugation
